# Protein translocation > chloroplast > inner envelope Sec2 post-import insertion system > component SecE2

Organism: Zostera marina
Source: MapMan bin assignment (PLAZA 5.0)

Genes assigned to this bin (1):
- Zosma04g14420

Identifier: 23.1.4.3
Parent bin: Protein translocation > chloroplast > inner envelope Sec2 post-import insertion system
